PpGpp biosynthesis in Methyloprofundus sedimenti

Class: Purine metabolism. Proteins placed by automatic annotation (unreviewed entries).

Sub-pathway: ppGpp from GDP
Step 1 of 1: guanosine-3',5'-bis(diphosphate) 3'-diphosphatase (EC 3.1.7.2). Genes: AU255_08810 (A0A1V8M9G9)
  guanosine 3',5'-bis(diphosphate) + H2O = GDP + diphosphate + H(+) [RHEA:14253]
